Protoheme biosynthesis in Halopseudomonas oceani

Class: Porphyrin-containing compound metabolism. Proteins placed by automatic annotation (unreviewed entries).

Sub-pathway: protoheme from protoporphyrin-IX
Step 1 of 1: protoporphyrin ferrochelatase (EC 4.98.1.1); coproporphyrin ferrochelatase (EC 4.99.1.9). Genes: hemH (C1949_13485, A0A2P4ET37)
  heme b + 2 H(+) = protoporphyrin IX + Fe(2+) [RHEA:22584]
  Fe-coproporphyrin III + 2 H(+) = coproporphyrin III + Fe(2+) [RHEA:49572]

Not placed at a step:
Other members. Genes: C1949_08420 (A0A2P4EVS7)
